# Pyruvate metabolism - Sinorhizobium chiapasense
KEGG pathway schp00620
Organism: Sinorhizobium chiapasense (Prokaryotes > Bacteria > Alphaproteobacteria > Sinorhizobium)
Genes are placed on KEGG's reference pathway by orthology. The organism may not use every step.
Class: Metabolism > Carbohydrate metabolism

[Pyruvate oxidation, pyruvate => acetyl-CoA (module M00307, complete in this genome)]
1) Pyruvate + Thiamin diphosphate => 2-(alpha-Hydroxyethyl)thiamine diphosphate. Pyruvate + Thiamin diphosphate <=> 2-(alpha-Hydroxyethyl)thiamine diphosphate + CO2 (R00014, EC 1.2.4.1). Catalysed by pyruvate dehydrogenase E1 component subunit alpha: pdhA (RB548_06425); pyruvate dehydrogenase E1 component subunit beta: RB548_06430.
2) 2-(alpha-Hydroxyethyl)thiamine diphosphate + Enzyme N6-(lipoyl)lysine <=> [Dihydrolipoyllysine-residue acetyltransferase] S-acetyldihydrolipoyllysine + Thiamin diphosphate (R03270, EC 1.2.4.1). Catalysed by pyruvate dehydrogenase E1 component subunit alpha: pdhA; pyruvate dehydrogenase E1 component subunit beta: RB548_06430.
3) [Dihydrolipoyllysine-residue acetyltransferase] S-acetyldihydrolipoyllysine <=> Acetyl-CoA + Enzyme N6-(dihydrolipoyl)lysine. Acetyl-CoA + Enzyme N6-(dihydrolipoyl)lysine <=> CoA + [Dihydrolipoyllysine-residue acetyltransferase] S-acetyldihydrolipoyllysine (R02569, EC 2.3.1.12). Catalysed by pyruvate dehydrogenase E2 component (dihydrolipoyllysine-residue acetyltransferase): RB548_06435.
Alternative to steps 1-3: Pyruvate => Acetyl-CoA. Pyruvate + CoA + NAD+ <=> Acetyl-CoA + CO2 + NADH + H+ (R00209, EC 1.2.1.104). Catalysed by pyruvate dehydrogenase E1 component subunit alpha: pdhA; pyruvate dehydrogenase E1 component subunit beta: RB548_06430; dihydrolipoyl dehydrogenase: lpdA (RB548_06450), lpdA (RB548_16435), lpdA (RB548_17320); pyruvate dehydrogenase E2 component (dihydrolipoyllysine-residue acetyltransferase): RB548_06435.
4) Enzyme N6-(dihydrolipoyl)lysine <=> Enzyme N6-(lipoyl)lysine. Enzyme N6-(dihydrolipoyl)lysine + NAD+ <=> Enzyme N6-(lipoyl)lysine + NADH + H+ (R07618, EC 1.8.1.4). Catalysed by dihydrolipoyl dehydrogenase: lpdA.

[Phosphate acetyltransferase-acetate kinase pathway, acetyl-CoA => acetate (module M00579, complete in this genome)]
1) Acetyl-CoA <=> Acetyl phosphate. Acetyl-CoA + Orthophosphate <=> CoA + Acetyl phosphate (R00230, EC 2.3.1.8). Catalysed by phosphate acetyltransferase: RB548_28905.
2) Acetyl phosphate <=> Acetate. ATP + Acetate <=> ADP + Acetyl phosphate (R00315, EC 2.7.2.1). Catalysed by acetate kinase: RB548_28900.

[CAM (Crassulacean acid metabolism), light (module M00169, complete in this genome)]
1) (S)-Malate <=> Pyruvate + CO2. (S)-Malate + NADP+ <=> Pyruvate + CO2 + NADPH + H+ (R00216, EC 1.1.1.40). Catalysed by malate dehydrogenase (oxaloacetate-decarboxylating)(NADP+): RB548_00150, RB548_08400.
2) Pyruvate <=> Phosphoenolpyruvate. ATP + Pyruvate + Orthophosphate <=> AMP + Phosphoenolpyruvate + Diphosphate (R00206, EC 2.7.9.1). Catalysed by pyruvate, orthophosphate dikinase: ppdK (RB548_03390).

[Further reactions]
Oxaloacetate <=> (S)-Malate. (S)-Malate + NAD+ <=> Oxaloacetate + NADH + H+ (R00342, EC 1.1.1.37). Catalysed by malate dehydrogenase: mdh (RB548_17370).
Phosphoenolpyruvate => Pyruvate. ATP + Pyruvate <=> ADP + Phosphoenolpyruvate (R00200, EC 2.7.1.40). Catalysed by pyruvate kinase: pyk (RB548_15660).
Acetyl phosphate => Acetate. Acetyl phosphate + H2O <=> Acetate + Orthophosphate (R00317, EC 3.6.1.7). Catalysed by acylphosphatase: RB548_25665.
Acetate <=> Acetyl-CoA. ATP + Acetate + CoA <=> ADP + Acetyl-CoA + Orthophosphate (R00229, EC 6.2.1.13). Catalysed by acetate---CoA ligase (ADP-forming): RB548_07500.
Acetate <=> Acetyl adenylate. ATP + Acetate <=> Diphosphate + Acetyl adenylate (R00316, EC 6.2.1.1). Catalysed by acetyl-CoA synthetase: RB548_14910, acs (RB548_18375).
Acetyl adenylate <=> Acetyl-CoA. Acetyl adenylate + CoA <=> AMP + Acetyl-CoA (R00236, EC 6.2.1.1). Catalysed by acetyl-CoA synthetase: RB548_14910, acs.
Acetyl-CoA => Acetoacetyl-CoA. 2 Acetyl-CoA <=> CoA + Acetoacetyl-CoA (R00238, EC 2.3.1.9). Catalysed by acetyl-CoA C-acetyltransferase: RB548_00840, RB548_03115, RB548_16440, RB548_18075, RB548_23775.
Acetyl-CoA => (S)-Malate. (S)-Malate + CoA <=> Acetyl-CoA + H2O + Glyoxylate (R00472, EC 2.3.3.9). Catalysed by malate synthase: RB548_18765.
Pyruvate => Oxaloacetate. ATP + Pyruvate + HCO3- <=> ADP + Orthophosphate + Oxaloacetate (R00344, EC 6.4.1.1). Catalysed by pyruvate carboxylase: pyc (RB548_18150), pyc (RB548_23315).
Acetyl-CoA => Malonyl-CoA. ATP + Acetyl-CoA + HCO3- <=> ADP + Orthophosphate + Malonyl-CoA (R00742, EC 6.4.1.2). Catalysed by acetyl-CoA carboxylase, biotin carboxylase subunit: accC (RB548_05780); acetyl-CoA carboxylase carboxyl transferase subunit alpha: RB548_15145; acetyl-CoA carboxylase carboxyl transferase subunit beta: accD (RB548_18610); acetyl-CoA carboxylase biotin carboxyl carrier protein: accB (RB548_05785).
Acetyl-CoA <=> Acetate. Acetyl-CoA + Propanoate <=> Acetate + Propanoyl-CoA (R00928, EC 2.8.3.1). Catalysed by propionate CoA-transferase: RB548_18275.
Acetyl-CoA => alpha-Isopropylmalate. alpha-Isopropylmalate + CoA <=> Acetyl-CoA + 3-Methyl-2-oxobutanoic acid + H2O (R01213, EC 2.3.3.13). Catalysed by 2-isopropylmalate synthase: cimA (RB548_04730), leuA (RB548_13545).
(R)-Lactate => Pyruvate. (R)-Lactate + 2 Ferricytochrome c <=> Pyruvate + 2 Ferrocytochrome c + 2 H+ (R00197, EC 1.1.2.4). Catalysed by D-lactate dehydrogenase (cytochrome): RB548_12310.
Oxaloacetate <=> Phosphoenolpyruvate. ATP + Oxaloacetate <=> ADP + Phosphoenolpyruvate + CO2 (R00341, EC 4.1.1.49). Catalysed by phosphoenolpyruvate carboxykinase (ATP): RB548_18680.
Phosphoenolpyruvate => Pyruvate. Nucleoside triphosphate + Pyruvate <=> NDP + Phosphoenolpyruvate (R02320, EC 2.7.1.40). Catalysed by pyruvate kinase: pyk.
(S)-Malate <=> Fumarate. (S)-Malate <=> Fumarate + H2O (R01082, EC 4.2.1.2). Catalysed by fumarate hydratase, class II: fumC (RB548_08500).
Ethanol <=> Acetaldehyde. Ethanol + NADP+ <=> Acetaldehyde + NADPH + H+ (R00746, EC 1.1.1.2). Catalysed by alcohol dehydrogenase (NADP+): RB548_15185.
Acetaldehyde <=> Acetate. Acetaldehyde + NAD+ + H2O <=> Acetate + NADH + H+ (R00710, EC 1.2.1.3). Catalysed by aldehyde dehydrogenase (NAD+): RB548_14530, RB548_28330, RB548_29385.
Acetaldehyde <=> Acetate. Acetaldehyde + NADP+ + H2O <=> Acetate + NADPH + H+ (R00711, EC 1.2.1.-). Catalysed by aldehyde dehydrogenase: RB548_13400.
Ethanol <=> Acetaldehyde. Ethanol + NAD+ <=> Acetaldehyde + NADH + H+ (R00754, EC 1.1.1.1). Catalysed by S-(hydroxymethyl)glutathione dehydrogenase / alcohol dehydrogenase: RB548_06155, RB548_31740; alcohol dehydrogenase, propanol-preferring: adhP (RB548_02515), RB548_03610, adhP (RB548_10530), RB548_31355.
(R)-S-Lactoylglutathione => (R)-Lactate. (R)-S-Lactoylglutathione + H2O <=> Glutathione + (R)-Lactate (R01736, EC 3.1.2.6). Catalysed by hydroxyacylglutathione hydrolase: RB548_13275, gloB (RB548_15065).
(R)-Lactaldehyde <=> Methylglyoxal. (R)-Lactaldehyde + NAD+ <=> Methylglyoxal + NADH + H+ (R02527, EC 1.1.1.79). Catalysed by glyoxylate/hydroxypyruvate reductase: RB548_19325, RB548_28320.
(R)-S-Lactoylglutathione <=> Methylglyoxal. (R)-S-Lactoylglutathione <=> Glutathione + Methylglyoxal (R02530, EC 4.4.1.5). Catalysed by lactoylglutathione lyase: RB548_01975, RB548_07015, RB548_18125.

[Other genes on the map]
RB548_13780: alpha-hydroxy acid oxidase [K29125; EC 1.1.5.15]

[Modules complete in this genome]
Phosphate acetyltransferase-acetate kinase pathway, acetyl-CoA => acetate (M00579)
Pyruvate oxidation, pyruvate => acetyl-CoA (M00307)
CAM (Crassulacean acid metabolism), light (M00169)
